Monobactam biosynthesis - Desulforapulum autotrophicum
KEGG pathway dat00261
Organism: Desulforapulum autotrophicum (Prokaryotes > Bacteria > Thermodesulfobacteriota > Desulforapulum)
The steps and any description are KEGG's general ones. This genome's genes are matched to them by orthology.
Class: Metabolism > Biosynthesis of other secondary metabolites

## Reactions
  L-Aspartate => 4-Phospho-L-aspartate. ATP + L-Aspartate <=> ADP + 4-Phospho-L-aspartate (R00480, EC 2.7.2.4). Catalysed by aspartate kinase: lysC (HRM2_35870), HRM2_45800.
  Sulfate => Adenylyl sulfate. ATP + Sulfate <=> Diphosphate + Adenylyl sulfate (R00529, EC 2.7.7.4). Catalysed by sulfate adenylyltransferase: sat1 (HRM2_25160), sat2 (HRM2_31180).
  Pyruvate + L-Aspartate 4-semialdehyde => (2S,4S)-4-Hydroxy-2,3,4,5-tetrahydrodipicolinate. L-Aspartate 4-semialdehyde + Pyruvate <=> (2S,4S)-4-Hydroxy-2,3,4,5-tetrahydrodipicolinate + H2O (R10147, EC 4.3.3.7). Catalysed by 4-hydroxy-tetrahydrodipicolinate synthase: dapA (HRM2_42420).
  (2S,4S)-4-Hydroxy-2,3,4,5-tetrahydrodipicolinate => 2,3,4,5-Tetrahydrodipicolinate. 2,3,4,5-Tetrahydrodipicolinate + NAD+ + H2O <=> (2S,4S)-4-Hydroxy-2,3,4,5-tetrahydrodipicolinate + NADH + H+ (R04198, EC 1.17.1.8). Catalysed by 4-hydroxy-tetrahydrodipicolinate reductase: dapB (HRM2_24690).
  (2S,4S)-4-Hydroxy-2,3,4,5-tetrahydrodipicolinate => 2,3,4,5-Tetrahydrodipicolinate. 2,3,4,5-Tetrahydrodipicolinate + NADP+ + H2O <=> (2S,4S)-4-Hydroxy-2,3,4,5-tetrahydrodipicolinate + NADPH + H+ (R04199, EC 1.17.1.8). Catalysed by 4-hydroxy-tetrahydrodipicolinate reductase: dapB.
  (S)-4-Hydroxymandelate => 4-Hydroxyphenylglyoxylate. (S)-4-Hydroxymandelate + Oxygen <=> 4-Hydroxyphenylglyoxylate + Hydrogen peroxide (R06633, EC 1.1.3.46). Catalysed by 4-hydroxymandelate oxidase: HRM2_41110.

## Other genes on the map
  asd (HRM2_29180): Asd [K00133; EC 1.2.1.11]
